Exchange/demand reaction in Lactobacillus johnsonii ERR2221205
Subsystem of AGORA2 Lactobacillus johnsonii ERR2221205, a genome-scale metabolic model of Lactobacillus johnsonii ERR2221205, version 2.01. It holds 149 reactions and 112 genes.
Reactions are grouped by the subsystem they have in other AGORA2 strains.

reaction | equation | compartment | EC | gene rule | PMID
Demand for ATP, Cytosolic | ATP + Water → ADP + proton + hydrogenphosphate | cytoplasm | - | - | -
DNA replication | → DNA replication | cytoplasm | - | ERR2221205.contigs.RAST.CDS.1662 and ERR2221205.contigs.RAST.CDS.1278 and unknown gene and (ERR2221205.contigs.RAST.CDS.613 or ERR2221205.contigs.RAST.CDS.1271) and (ERR2221205.contigs.RAST.CDS.1380 or ERR2221205.contigs.RAST.CDS.121) and ERR2221205.contigs.RAST.CDS.1378 and ERR2221205.contigs.RAST.CDS.1214 and ERR2221205.contigs.RAST.CDS.1374 and ERR2221205.contigs.RAST.CDS.1682 and unknown gene and ERR2221205.contigs.RAST.CDS.445 and ERR2221205.contigs.RAST.CDS.276 and ERR2221205.contigs.RAST.CDS.1285 and ERR2221205.contigs.RAST.CDS.1632 and ERR2221205.contigs.RAST.CDS.1377 and ERR2221205.contigs.RAST.CDS.1330 and ERR2221205.contigs.RAST.CDS.1277 and ERR2221205.contigs.RAST.CDS.507 and ERR2221205.contigs.RAST.CDS.446 and ERR2221205.contigs.RAST.CDS.681 and ERR2221205.contigs.RAST.CDS.275 and ERR2221205.contigs.RAST.CDS.1373 and ERR2221205.contigs.RAST.CDS.1208 | -
Protein biosynthesis | → Protein biosynthesis | cytoplasm | - | ERR2221205.contigs.RAST.CDS.1200 and (ERR2221205.contigs.RAST.CDS.1152 or ERR2221205.contigs.RAST.CDS.952) and ERR2221205.contigs.RAST.CDS.1136 and ERR2221205.contigs.RAST.CDS.1670 and ERR2221205.contigs.RAST.CDS.1171 and ERR2221205.contigs.RAST.CDS.1631 and ERR2221205.contigs.RAST.CDS.1164 and ERR2221205.contigs.RAST.CDS.1268 and (ERR2221205.contigs.RAST.CDS.1603 or ERR2221205.contigs.RAST.CDS.1191) and ERR2221205.contigs.RAST.CDS.1372 and ERR2221205.contigs.RAST.CDS.639 and ERR2221205.contigs.RAST.CDS.586 and ERR2221205.contigs.RAST.CDS.1162 and ERR2221205.contigs.RAST.CDS.168 and ERR2221205.contigs.RAST.CDS.1143 and ERR2221205.contigs.RAST.CDS.1163 and ERR2221205.contigs.RAST.CDS.1157 and ERR2221205.contigs.RAST.CDS.1384 and ERR2221205.contigs.RAST.CDS.704 and ERR2221205.contigs.RAST.CDS.1112 and ERR2221205.contigs.RAST.CDS.1869 and unknown gene and ERR2221205.contigs.RAST.CDS.1149 and ERR2221205.contigs.RAST.CDS.1001 and ERR2221205.contigs.RAST.CDS.1379 and ERR2221205.contigs.RAST.CDS.1156 and ERR2221205.contigs.RAST.CDS.1702 and ERR2221205.contigs.RAST.CDS.1154 and ERR2221205.contigs.RAST.CDS.272 and ERR2221205.contigs.RAST.CDS.505 and ERR2221205.contigs.RAST.CDS.988 and ERR2221205.contigs.RAST.CDS.912 and ERR2221205.contigs.RAST.CDS.1135 and ERR2221205.contigs.RAST.CDS.1148 and ERR2221205.contigs.RAST.CDS.1609 and ERR2221205.contigs.RAST.CDS.1663 and ERR2221205.contigs.RAST.CDS.273 and ERR2221205.contigs.RAST.CDS.578 and ERR2221205.contigs.RAST.CDS.1138 and ERR2221205.contigs.RAST.CDS.1625 and ERR2221205.contigs.RAST.CDS.1139 and ERR2221205.contigs.RAST.CDS.1007 and ERR2221205.contigs.RAST.CDS.506 and ERR2221205.contigs.RAST.CDS.1687 and ERR2221205.contigs.RAST.CDS.1155 and ERR2221205.contigs.RAST.CDS.1195 and ERR2221205.contigs.RAST.CDS.1182 and ERR2221205.contigs.RAST.CDS.1820 and ERR2221205.contigs.RAST.CDS.1147 and ERR2221205.contigs.RAST.CDS.1141 and ERR2221205.contigs.RAST.CDS.1124 and ERR2221205.contigs.RAST.CDS.680 and ERR2221205.contigs.RAST.CDS.943 and ERR2221205.contigs.RAST.CDS.1150 and ERR2221205.contigs.RAST.CDS.1140 and ERR2221205.contigs.RAST.CDS.1145 and ERR2221205.contigs.RAST.CDS.1381 and ERR2221205.contigs.RAST.CDS.271 and ERR2221205.contigs.RAST.CDS.1868 and ERR2221205.contigs.RAST.CDS.1151 and ERR2221205.contigs.RAST.CDS.169 and ERR2221205.contigs.RAST.CDS.1608 and ERR2221205.contigs.RAST.CDS.1690 and ERR2221205.contigs.RAST.CDS.916 and ERR2221205.contigs.RAST.CDS.1144 and ERR2221205.contigs.RAST.CDS.1166 and ERR2221205.contigs.RAST.CDS.1181 and ERR2221205.contigs.RAST.CDS.1142 and ERR2221205.contigs.RAST.CDS.1172 and ERR2221205.contigs.RAST.CDS.679 and ERR2221205.contigs.RAST.CDS.1624 and ERR2221205.contigs.RAST.CDS.1153 and ERR2221205.contigs.RAST.CDS.1158 and ERR2221205.contigs.RAST.CDS.1199 and ERR2221205.contigs.RAST.CDS.1146 and ERR2221205.contigs.RAST.CDS.499 and ERR2221205.contigs.RAST.CDS.1130 | -
RNA transcription | → RNA transcription | cytoplasm | - | ERR2221205.contigs.RAST.CDS.1338 and ERR2221205.contigs.RAST.CDS.1689 and ERR2221205.contigs.RAST.CDS.1681 and ERR2221205.contigs.RAST.CDS.1133 and unknown gene and ERR2221205.contigs.RAST.CDS.1371 and ERR2221205.contigs.RAST.CDS.1165 and ERR2221205.contigs.RAST.CDS.508 and unknown gene and ERR2221205.contigs.RAST.CDS.1132 and ERR2221205.contigs.RAST.CDS.1712 and ERR2221205.contigs.RAST.CDS.873 and ERR2221205.contigs.RAST.CDS.872 | -
Boundary reactions, cytoplasm, leaves the system: 2-(Hydroxymethyl)phenol; 4-Hydroxy-benzyl alcohol; 5-deoxyribose; 5-Methylthio-D-ribose; glycolaldehyde; Hydroquinone; L-homocysteine.
Boundary reactions, cytoplasm, both ways: 4,5-dihydroxy-2,3-pentanedione; Produced biomass; Peptidoglycan polymer (n-1 subunits).
Boundary reactions, extracellular, both ways: meso-2,6-Diaminoheptanedioate; 4-Aminobenzoate; chenodeoxycholate; Glycodeoxycholic Acid; Acetate; Acetaldehyde; N-acetyl-D-glucosamine; Adenine; Adenosylcobalamin; D-alanine; L-alanine; L-alanyl-L-aspartate; L-alanyl-L-glutamine; L-alanyl-L-glutamate; L-alanylglycine; L-alanyl-L-histidine; L-alanyl-L-leucine; L-alanyl-L-threonine; L-arabinose; Arbutin; L-arginine; Arsenobetaine; L-asparagine; L-aspartate; Biotin; calcium(2+); Cadmium; cellobiose; L-cysteinylglycine; Cholate; Chloride; Carbon dioxide; Co2+; Cu2+; L-cysteine; deoxycholic acid; Dextrin; glycochenodeoxycholate; 2-deoxy-D-ribose; Ethanol; Fe2+; Fe3+; Folate; Formate; D-Fructose; Fumarate; D-Galactose; galactitol; D-Glucosamine; glycocholate; D-glucose; L-glutamine; L-glutamate; Glycine; Glycyl-L-asparagine; Glycyl-L-aspartate; glycine betaine; Glycerol; Glycerol 3-phosphate; Gly-Cys; Glycyl-L-glutamine; Glycyl-L-glutamate; Glycylleucine; Glycyl-L-methionine; Glycylphenylalanine; Glycylproline; Glycyl-L-tyrosine; proton; Water; Hydrogen sulfide; Hg2+; L-histidine; Hypoxanthine; L-isoleucine; Inosine; potassium; D-lactate; L-lactate; Lactose; L-leucine; L-lysine; Maltose; Maltohexaose; maltotriose; D-Mannose; D-Methionine; L-methionine; L-methionyl-L-alanine; L-methionine-R-sulfoxide; L-Methionine Sulfoxide; magnesium; Mn2+; D-Mannitol; Menaquinone 7; Menaquinone 8; Sodium; Nicotinate; Ammonium; O2; octadecanoate (n-C18:0); Ornithine; Lead; L-phenylalanine; Protoheme; hydrogenphosphate; (R)-Pantothenate; L-proline; Putrescine; Pyridoxine; Ubiquinone-8; D-ribose; Riboflavin; Salicin; D-glucitol; D-serine; L-serine; sulfate; Spermidine; Succinate; Sucrose; Taurine; taurocholate; taurochenodeoxycholate; Taurodeoxycholic acid; Thiamin; L-threonine; Thymidine; Trehalose; L-tryptophan; L-tyrosine; uracil; Urea; L-valine; Xanthine; Zinc.